Organism: Coffea canephora

Inferred computationally, by protein orthology, from the curated rice pathway; names of forms and residue numbers follow that pathway's proteins.

Steps in order:

Step 1: Ent-kaurene oxidase
Equation: ent-kaur-16-ene + O2 + NADPH + H+ -> H2O + NADP+ + ent-kaur-16-en-19-ol
Takes place in: cytosol
Where:
  ent-kaur-16-ene = ent-kaurene
Leads to: step 2

Step 2: ent-kaur-16-en-19-ol+NADPH+H++O2->ent-kaur-16-en-19-al+NADP++H2O
Equation: ent-kaur-16-en-19-ol + NADPH + H+ + O2 -> ent-kaur-16-en-19-al + NADP+ + H2O
Takes place in: cytosol
Leads to: step 3

Step 3: ent-kaur-16-en-19-al+NADPH+H++O2->ent-kaurenoate+NADP++H2O
Equation: ent-kaur-16-en-19-al + NADPH + H+ + O2 -> ent-kaurenoate + NADP+ + H2O
Takes place in: cytosol
Catalyst: Ent-kaurene oxidase [endoplasmic reticulum membrane], ent-kaurene oxidase activity (EC 1.14.14.86)
Where:
  ent-kaurenoate = ent-kaur-16-en-19-oic acid
  Ent-kaurene oxidase = any of Homologues of ent-kaurene oxidase
  Homologues of ent-kaurene oxidase = any of GSCOC_T00002218001, GSCOC_T00024907001
Leads to: step 4

Step 4: Ent-kaurenoic acid oxidase
Equation: ent-kaurenoate + O2 + NADPH + H+ -> ent-7-alpha-hydroxykaurenoate + H2O + NADP+
Takes place in: cytosol
Catalyst: Homologues of Ent-kaurenoic acid oxidase (LOC_OS06G02019.1), ent-kaurenoic acid monooxygenase activity (EC 1.14.14.107)
Where:
  ent-7-alpha-hydroxykaurenoate = ent-7alpha-hydroxykaur-16-en-19-oic acid
  Homologues of Ent-kaurenoic acid oxidase (LOC_OS06G02019.1) = any of GSCOC_T00028658001, GSCOC_T00007051001, GSCOC_T00028661001, GSCOC_T00028664001, GSCOC_T00028660001
Leads to: step 5

Step 5: ent-7-alpha-hydroxykaurenoate+NADPH+H++O2->GA12-aldehyde+NADP++H2O
Equation: ent-7-alpha-hydroxykaurenoate + NADPH + H+ + O2 -> GA12-aldehyde + NADP+ + H2O
Takes place in: cytosol
Catalyst: Homologues of Ent-kaurenoic acid oxidase (LOC_OS06G02019.1), obsolete ent-7-alpha-hydroxykaurenoate oxidase activity
Where:
  GA12-aldehyde = gibberellin A12 aldehyde
Leads to: step 6

Step 6: GA12-aldehyde+NADPH+O2->GA12+NADP++H2O
Equation: GA12-aldehyde + NADPH + H+ + O2 -> GA12 + NADP+ + H2O
Takes place in: cytosol
Catalyst: Homologues of Ent-kaurenoic acid oxidase (LOC_OS06G02019.1), obsolete gibberellin 12-aldehyde oxidase activity
Where:
  GA12 = gibberellin A12

Genes (7): GSCOC_T00002218001, GSCOC_T00007051001, GSCOC_T00024907001, GSCOC_T00028658001, GSCOC_T00028660001, GSCOC_T00028661001, GSCOC_T00028664001

These steps make up the pathway: GA12 biosynthesis
Plant Reactome R-CCN-1119557; GO: gibberellin 12 biosynthetic process (GO:0033470)

Parent pathway: Hormone signaling, transport, and metabolism